Mycolic acid biosynthesis - Sphingomonas koreensis
KEGG pathway skr00074
Organism: Sphingomonas koreensis (Prokaryotes > Bacteria > Alphaproteobacteria > Sphingomonas)
Derived from the reference map by orthology, which does not show that the pathway is active here.
Class: Metabolism > Lipid metabolism

Reactions
* Malonyl-CoA + Acyl-carrier protein => Malonyl-[acyl-carrier protein]. Malonyl-CoA + Acyl-carrier protein <=> CoA + Malonyl-[acyl-carrier protein] (R01626, EC 2.3.1.39). Catalysed by [acyl-carrier-protein] S-malonyltransferase: BRX40_13070.
* Apo-[acyl-carrier protein] => Acyl-carrier protein. CoA + Apo-[acyl-carrier protein] <=> Adenosine 3',5'-bisphosphate + Acyl-carrier protein (R01625, EC 2.7.8.7). Catalysed by holo-[acyl-carrier protein] synthase: BRX40_02835.

Other genes on the map
* BRX40_13080: acyl carrier protein [K02078]
* BRX40_18970: phosphopantetheine-binding protein [K02078]
